Hydrogen sulfide biosynthesis in Mycobacterium arosiense ATCC BAA-1401 = DSM 45069

Class: Sulfur metabolism. Proteins placed by automatic annotation (unreviewed entries).

Sub-pathway: sulfite from sulfate
Step 1 of 3: sulfate adenylyltransferase (EC 2.7.7.4). Genes: cysD (BST14_00060, A0A1W9ZT04)
  sulfate + ATP + H(+) = adenosine 5'-phosphosulfate + diphosphate [RHEA:18133]
Step 1 of 3: sulfate adenylyltransferase (EC 2.7.7.4); adenylyl-sulfate kinase (EC 2.7.1.25). Genes: cysN (BST14_00065, A0A1W9ZTB1)
  sulfate + ATP + H(+) = adenosine 5'-phosphosulfate + diphosphate [RHEA:18133]
  adenosine 5'-phosphosulfate + ATP = 3'-phosphoadenylyl sulfate + ADP + H(+) [RHEA:24152]
Step 2 of 3: adenylyl-sulfate kinase (EC 2.7.1.25). Genes: cysC (BST14_14725, A0A1W9ZG16)
  adenosine 5'-phosphosulfate + ATP = 3'-phosphoadenylyl sulfate + ADP + H(+) [RHEA:24152]
